Receptor: CX3CR1
Organism: Ovis aries

Ligands in cell-cell communication lists:
CCL26: listed by ConnectomeDB2025; inferred from the human pair; PMID 20974991, 36790376
ENSOARG00020040871: listed by ConnectomeDB2025; inferred from the human pair; PMID 11432858, 14607932, 23125415, 9390561, 9931005